Organism: Homo sapiens
Evidence: text mining, prediction, high-throughput screens or automatic expansion of pathway diagrams; not curated as such by hand

Text-mined or predicted regulation:
- NCOR2 (Nuclear receptor corepressor 2) induces transcription of [this gene product] [ExTRI; PMID 18981260, 21917910]
- TBP (TATA-box-binding protein) regulates transcription of [this gene product] [PAZAR, DoRothEA confidence D; PMID 7632726, 7829502]
- ETV7 (Transcription factor ETV7) induces transcription of [this gene product] [GEREDB; PMID 19097033]
- FOXA1 (Hepatocyte nuclear factor 3-alpha) regulates transcription of [this gene product] [PAZAR, DoRothEA confidence D; PMID 21572391]
- HR (Lysine-specific demethylase hairless) induces transcription of [this gene product] [ExTRI; PMID 19819974]
- KAT7 (Histone acetyltransferase KAT7) induces transcription of [this gene product] [ExTRI; PMID 15647825]
- NR2C2 (Nuclear receptor subfamily 2 group C member 2) represses transcription of [this gene product] [ExTRI, GEREDB; PMID 10347174]
- Transcription factors without a cited paper, each regulates transcription of [this gene product]: AHR, ATF3, CUX1, ESRRA, FOS, FOSL2, HHEX, JUND, MBD3, NCOA1, NCOA2, NCOA3, NR1H2, NR5A2, OTX2, PBX3, PROX1, SIX5, SMAD3, SP1, TCF7L2, TEAD1, TEAD4, USF1, ZBTB33, ZNF217 [ReMap, DoRothEA confidence D]; CEBPA [HOCOMOCO, PAZAR, DoRothEA confidence C]; CTCF [ENCODE-proximal, PAZAR, DoRothEA confidence D]; E2F1, EGR1, HNF4A, SOX2, STAT1, TFAP2C [PAZAR, DoRothEA confidence D]; ELF3 [ARACNe-GTEx, ReMap, DoRothEA confidence C]; ESR1, GATA3 [PAZAR, ReMap, DoRothEA confidence B]; MYC [ENCODE-proximal]

Target: CYP24A1
Identifier: Q07973
Protein name: 1,25-dihydroxyvitamin D(3) 24-hydroxylase, mitochondrial